# RNA degradation - Methylocaldum szegediense
KEGG pathway msze03018
Organism: Methylocaldum szegediense (Prokaryotes > Bacteria > other Gammaproteobacteria > Methylocaldum)
The steps and any description are KEGG's general ones. This genome's genes are matched to them by orthology.
Class: Genetic Information Processing > Folding, sorting and degradation

Genes
  rppH (MSZNOR_4583): RNA pyrophosphohydrolase [K08311; EC 3.6.1.-]
  rne (MSZNOR_3557): Ribonuclease E [K08300; EC 3.1.26.12]
  eno (MSZNOR_4503): enolase [K01689; EC 4.2.1.11]
  pnp (MSZNOR_0502): polynucleotide phosphorylase [K00962; EC 2.7.7.8]
  rnr (MSZNOR_0227): RNase R [K12573; EC 3.1.13.1]
  deaD (MSZNOR_3838): ATP-dependent RNA helicase DeaD [K05592; EC 5.6.2.7]
  recQ (MSZNOR_1245): ATP-dependent DNA helicase RecQ [K03654; EC 5.6.2.4]
  MSZNOR_3486: ATP-dependent DNA helicase, RecQ family [K03654; EC 5.6.2.4]
  rho (MSZNOR_1643): transcription termination factor Rho [K03628]
  dnaK (MSZNOR_3267): Chaperone protein DnaK [K04043]
  dnaK (MSZNOR_3550): chaperone protein DnaK [K04043]
  groL (MSZNOR_4277): chaperonin GroEL [K04077; EC 5.6.1.7]
  groL (MSZNOR_4897): chaperonin GroEL [K04077; EC 5.6.1.7]
  hfq (MSZNOR_0221): RNA-binding protein Hfq [K03666]
  ppk (MSZNOR_4620): Polyphosphate kinase [K00937; EC 2.7.4.1]
  pcnB (MSZNOR_4221): poly(A) polymerase I [K00970; EC 2.7.7.19]
